Type V secretion system in Sporomusa termitida DSM 4440

Genome GCF_007641255.1 (Negativicutes); 3 of 4 orthologous groups present.

- FhaC, Two-partner (type Vb) secretion system  protein, HlyB/FhaC/ShlB/HecB family (COG2831): SPTER_RS06080 (WP_246105501.1, 564 aa), SPTER_RS07805 (WP_170233197.1, 557 aa)
- TamB, Autotransporter translocation and assembly protein TamB (COG2911): SPTER_RS17205 (WP_144351505.1, 1442 aa)
- Hia, Type Vc autotransporter adhesin, Ata/Hia family (COG5295): SPTER_RS07640 (WP_144349819.1, 837 aa), SPTER_RS20780 (WP_211367354.1, 6574 aa)
Not found in this genome: EstA (COG5571)
